Organism: Micromonas commoda
Source: MapMan bin assignment (PLAZA 5.0)

Genes assigned to this bin (1):
- MCO16G278

MapMan bin: Coenzyme metabolism > chlorophyll metabolism > chlorophyll catabolism > chlorophyll dephytylase (CLD)
Identifier: 7.13.2.2
Parent bin: Coenzyme metabolism > chlorophyll metabolism > chlorophyll catabolism
